N-acetylneuraminate degradation in Streptomyces genisteinicus

Class: Amino-sugar metabolism. Proteins placed by automatic annotation (unreviewed entries).

Sub-pathway: D-fructose 6-phosphate from N-acetylneuraminate
Step 3 of 5: N-acylglucosamine-6-phosphate 2-epimerase (EC 5.1.3.9). Genes: IAG43_03665 (A0A7H0HNJ7)
  an N-acyl-D-glucosamine 6-phosphate = an N-acyl-D-mannosamine 6-phosphate [RHEA:23932]
Step 5 of 5: glucosamine-6-phosphate deaminase (EC 3.5.99.6). Genes: nagB (IAG43_02690, A0A7H0HN20)
  alpha-D-glucosamine 6-phosphate + H2O = beta-D-fructose 6-phosphate + NH4(+) [RHEA:12172]
